Riboflavin biosynthesis in Bifidobacterium ramosum

Class: Cofactor biosynthesis. Proteins placed by automatic annotation (unreviewed entries).

Sub-pathway: 2-hydroxy-3-oxobutyl phosphate from D-ribulose 5-phosphate
Step 1 of 1: 3,4-dihydroxy-2-butanone-4-phosphate synthase (EC 4.1.99.12); GTP cyclohydrolase II (EC 3.5.4.25). Genes: ribB (DSM100688_1025, A0A6L4X0A6)
  D-ribulose 5-phosphate = (2S)-2-hydroxy-3-oxobutyl phosphate + formate + H(+) [RHEA:18457]
  GTP + 4 H2O = 2,5-diamino-6-hydroxy-4-(5-phosphoribosylamino)-pyrimidine + formate + 2 phosphate + 3 H(+) [RHEA:23704]

Sub-pathway: 5-amino-6-(D-ribitylamino)uracil from GTP
Step 2 of 4: diaminohydroxyphosphoribosylaminopyrimidine deaminase (EC 3.5.4.26); 5-amino-6-(5-phosphoribosylamino)uracil reductase (EC 1.1.1.193). Genes: DSM100688_1023 (A0A6L4X1M0)
  2,5-diamino-6-hydroxy-4-(5-phosphoribosylamino)-pyrimidine + H2O + H(+) = 5-amino-6-(5-phospho-D-ribosylamino)uracil + NH4(+) [RHEA:21868]
  5-amino-6-(5-phospho-D-ribitylamino)uracil + NADP(+) = 5-amino-6-(5-phospho-D-ribosylamino)uracil + NADPH + H(+) [RHEA:17845]

Sub-pathway: riboflavin from 2-hydroxy-3-oxobutyl phosphate and 5-amino-6-(D-ribitylamino)uracil
Step 1 of 2: 6,7-dimethyl-8-ribityllumazine synthase (EC 2.5.1.78). Genes: ribH (DSM100688_1026, A0A6L4X116)
  (2S)-2-hydroxy-3-oxobutyl phosphate + 5-amino-6-(D-ribitylamino)uracil = 6,7-dimethyl-8-(1-D-ribityl)lumazine + phosphate + 2 H2O + H(+) [RHEA:26152]
